Sulfur relay system - Natrarchaeobaculum aegyptiacum
KEGG pathway naj04122
Organism: Natrarchaeobaculum aegyptiacum (Prokaryotes > Archaea > Methanobacteriota > Natrarchaeobaculum)
Projected from a reference pathway through KEGG orthologs, so not all of it need apply to this organism.
Class: Genetic Information Processing > Folding, sorting and degradation

Ubiquitin and ubiquitin-like proteins (Ubls) are signalling messengers that control many cellular functions, such as cell proliferation, apoptosis, and DNA repair. It is suggested that Ub-protein modification evolved from prokaryotic sulfurtransfer systems. Molybdenum cofactor (Moco) and thiamin are sulfur-containing cofactors whose biosynthesis includes a key sulfur transfer step that uses unique sulfur carrier proteins, MoaD and ThiS. Ubiquitin, MoaD, and ThiS are all structurally related proteins whose C-termini are activated through adenylation by homologous E1-like enzymes. s2T biosynthesis may share similar chemistry with Moco and thiamin synthesis. In Saccharomyces cerevisiae, Urm1 and Uba4 function as part of a ubl protein conjugation system, though they have sequence homology to bacterial sulfur-transfer enzymes and the ability to function in sulfur transfer.

[Interactions and regulation (reference wiring, genes placed by orthology)]
B1756_15955 [moaD] group (B1756_15955 [moaD], B1756_17360 [moaD], B1756_06835 [moaD], B1756_13855 [moaD], B1756_11675 [moaD]) activates B1756_09150 [MOCS2B].

[Genes]
B1756_12470: sulfurtransferase [K01011; EC 2.8.1.1, 2.8.1.2]
B1756_15520: MarR family transcriptional regulator [K01011; EC 2.8.1.1, 2.8.1.2]
B1756_15850: hypothetical protein [K04085; EC 2.8.1.-]
B1756_09150: molybdopterin synthase [K03635; EC 2.8.1.12]
B1756_03140: cyclic pyranopterin phosphate synthase [K03639; EC 4.1.99.22]
B1756_15955: hypothetical protein [K03636]
B1756_17360: thiamine biosynthesis protein ThiS [K03636]
B1756_06835: molybdopterin synthase sulfur carrier subunit [K03636]
B1756_13855: molybdopterin synthase sulfur carrier subunit [K03636]
B1756_11675: molybdopterin synthase sulfur carrier subunit [K03636]
B1756_01265: molybdenum cofactor biosynthesis protein C [K03637; EC 4.6.1.17]
B1756_04890: molybdenum cofactor biosynthesis protein MoaB [K03638; EC 2.7.7.75]
B1756_18190: tRNA 4-thiouridine(8) synthase ThiI [K03151; EC 2.8.1.4]
B1756_08170: sulfur transfer protein involved in thiamine biosynthesis [K03154]
